7-cyano-7-deazaguanine biosynthesis in Gandjariella thermophila

Class: Purine metabolism. Proteins placed by automatic annotation (unreviewed entries).

Member: 6-carboxytetrahydropterin synthase (EC 4.1.2.50). Genes: ptpS (GTS_41740, A0A4D4J7A7)
  7,8-dihydroneopterin 3'-triphosphate + H2O = 6-carboxy-5,6,7,8-tetrahydropterin + triphosphate + acetaldehyde + 2 H(+) [RHEA:27966]
